Protein biosynthesis > translation elongation > eEF2 mRNA-translocation factor activity > regulatory eEF2 diphthamide-modification > diphthamide biosynthesis protein *(DPH1)
Solanum tuberosum, MapMan bin assignment (Mercator4 v7, UniTato)

Identifier: 17.4.2.2.1
Parent bin: Protein biosynthesis > translation elongation > eEF2 mRNA-translocation factor activity > regulatory eEF2 diphthamide-modification

Genes assigned to this bin (1):
- Soltu.DM.06G018900
